Organism: Setaria viridis
Source: MapMan bin assignment (PLAZA 5.0)

Subgroup 1 (2):
LOC117849002, LOC117855689

Subgroup 2 (1):
LOC117852830

Subgroup 3 (1):
LOC117855728

MapMan bin: Protein modification > phosphorylation > TKL protein kinase superfamily > MLK protein kinase families
Identifier: 18.4.1.31
Parent bin: Protein modification > phosphorylation > TKL protein kinase superfamily
Child terms with annotated genes: Protein modification > phosphorylation > TKL protein kinase superfamily > MLK protein kinase families > protein kinase (MLK-I) (2); Protein modification > phosphorylation > TKL protein kinase superfamily > MLK protein kinase families > protein kinase (MLK-II) (1); Protein modification > phosphorylation > TKL protein kinase superfamily > MLK protein kinase families > protein kinase (MLK-PP2C) (1)
